Histidine biosynthesis in Ignisphaera aggregans DSM 17230

Genome GCA_000145985.1 (Crenarchaeota); 9 of 11 orthologous groups present.

- PrsA, Phosphoribosylpyrophosphate synthetase (COG0462; EC 2.7.6.1): Igag_0008 (ADM26861.1, 297 aa)
- HisG, ATP phosphoribosyltransferase (COG0040; EC 2.4.2.17): Igag_1578 (ADM28380.1, 288 aa)
- HisI2, Phosphoribosyl-ATP pyrophosphohydrolase (COG0140; EC 3.6.1.31): Igag_1573 (ADM28375.1, 107 aa)
- HisI1, Phosphoribosyl-AMP cyclohydrolase (COG0139; EC 3.5.4.19): Igag_1571 (ADM28373.1, 125 aa)
- HisA, Phosphoribosylformimino-5-aminoimidazole carboxamide ribonucleotide (ProFAR) isomerase (COG0106; EC 5.3.1.16): Igag_1577 (ADM28379.1, 232 aa)
- HisF, Imidazole glycerol-phosphate, synthase subunit (COG0107; EC 4.3.2.10): Igag_1575 (ADM28377.1, 250 aa)
- HisH, Imidazole glycerol-phosphate synthase, glutamine amidotransferase subunit (COG0118; EC 4.3.2.10): Igag_1572 (ADM28374.1, 201 aa)
- HisB2, Imidazole glycerol-phosphate dehydratase (COG0131; EC 4.2.1.19): Igag_1576 (ADM28378.1, 196 aa)
- HisD, Histidinol dehydrogenase (COG0141; EC 1.1.1.23): Igag_1574 (ADM28376.1, 400 aa)
Not found in this genome: HisB1/GmhB (COG0241), HIS2 (COG1387)
